One subsystem of EMBL GEMs Pseudomonas fuscovaginae LMG 2158, a genome-scale metabolic model of Pseudomonas fuscovaginae LMG 2158: 3 reactions and 1 gene.
The model file names no subsystems; reactions are grouped by the subsystem or pathway that their identifiers have in BiGG, VMH, KEGG or MetaCyc, so a group may be only a fragment of its pathway.

reaction | equation | compartment | EC | gene rule | PMID
PLCD | H2O + Phosphatidyl 1D myo inositol => 1,2-Diacyl-sn-glycerol (dihexadecanoyl, n-C16:0) + H+ + 1D-myo-Inositol 1-phosphate | cytosol | - | WP_010445374.1 | -
PLIPA1E160 | H2O + Phosphatidylethanolamine (dihexadecanoyl, n-C16:0) => 2-Acyl-sn-glycero-3-phosphoethanolamine (n-C16:0) + H+ + Hexadecanoate (n-C16:0) | cytosol | 3.1.1.32 | - | -
PLIPA1E180 | H2O + Phosphatidylethanolamine (dioctadecanoyl, n-C18:0) => 2-Acyl-sn-glycero-3-phosphoethanolamine (n-C18:0) + H+ + Octadecanoate (n-C18:0) | cytosol | 3.1.1.32 | - | -

Subsystem: Fatty Acid Metabolism